# Valine, leucine and isoleucine biosynthesis - Kwoniella europaea
KEGG pathway ker00290
Organism: Kwoniella europaea (Eukaryotes > Fungi > Basidiomycetes > Tremellomycetes)
Projected from a reference pathway through KEGG orthologs, so not all of it need apply to this organism.
Class: Metabolism > Amino acid metabolism

Leucine biosynthesis, 2-oxoisovalerate => 2-oxoisocaproate (module M00432, complete in this genome)
(1) 3-Methyl-2-oxobutanoic acid + Acetyl-CoA => alpha-Isopropylmalate. alpha-Isopropylmalate + CoA <=> Acetyl-CoA + 3-Methyl-2-oxobutanoic acid + H2O (R01213, EC 2.3.3.13). Catalysed by 2-isopropylmalate synthase: V865_006680 (91105481).
(2) alpha-Isopropylmalate <=> (2R,3S)-3-Isopropylmalate. alpha-Isopropylmalate <=> 2-Isopropylmaleate + H2O (R03968, EC 4.2.1.33). Catalysed by 3-isopropylmalate dehydratase: V865_000962 (91099766). Then: (2R,3S)-3-Isopropylmalate <=> 2-Isopropylmaleate + H2O (R04001, EC 4.2.1.33). Catalysed by 3-isopropylmalate dehydratase: V865_000962.
(3) (2R,3S)-3-Isopropylmalate => 4-Methyl-2-oxopentanoate. (2R,3S)-3-Isopropylmalate + NAD+ <=> (2S)-2-Isopropyl-3-oxosuccinate + NADH + H+ (R04426, EC 1.1.1.85). Catalysed by 3-isopropylmalate dehydrogenase: V865_004364 (91103165). Then: 4-Methyl-2-oxopentanoate + CO2 <=> (2S)-2-Isopropyl-3-oxosuccinate (R01652). Non-enzymatic.

Valine/isoleucine biosynthesis, pyruvate => valine / 2-oxobutanoate => isoleucine (module M00019, partly present)
(1) Pyruvate => (S)-2-Acetolactate. (S)-2-Acetolactate + CO2 <=> 2 Pyruvate (R00226, EC 2.2.1.6). Catalysed by acetolactate synthase I/II/III large subunit: V865_000948 (91099752); acetolactate synthase I/III small subunit: V865_003114 (91101918).
(2) (S)-2-Acetolactate <=> 3-Hydroxy-3-methyl-2-oxobutanoic acid (R05071, EC 1.1.1.86). Catalysed by ketol-acid reductoisomerase: V865_004795 (91103596).
(3) 3-Hydroxy-3-methyl-2-oxobutanoic acid <=> (R)-2,3-Dihydroxy-3-methylbutanoate. (R)-2,3-Dihydroxy-3-methylbutanoate + NADP+ <=> 3-Hydroxy-3-methyl-2-oxobutanoic acid + NADPH + H+ (R04440, EC 1.1.1.86). Catalysed by ketol-acid reductoisomerase: V865_004795.
- Alternative to steps 2-3: (S)-2-Acetolactate => (R)-2,3-Dihydroxy-3-methylbutanoate. (R)-2,3-Dihydroxy-3-methylbutanoate + NADP+ <=> (S)-2-Acetolactate + NADPH + H+ (R04439, EC 1.1.1.86). Catalysed by ketol-acid reductoisomerase: V865_004795.
(4) (R)-2,3-Dihydroxy-3-methylbutanoate => 3-Methyl-2-oxobutanoic acid. Reaction R04441. No gene is listed for this step.
(5) 3-Methyl-2-oxobutanoic acid => L-Valine. L-Valine + 2-Oxoglutarate <=> 3-Methyl-2-oxobutanoic acid + L-Glutamate (R01214, EC 2.6.1.42). Catalysed by branched-chain amino acid aminotransferase: V865_003313 (91102117), V865_004540 (91103341).
(6) New starting compound: 2-Oxobutanoate => (S)-2-Aceto-2-hydroxybutanoate. Pyruvate + 2-Oxobutanoate <=> (S)-2-Aceto-2-hydroxybutanoate + CO2 (R08648, EC 2.2.1.6). Catalysed by acetolactate synthase I/II/III large subunit: V865_000948; acetolactate synthase I/III small subunit: V865_003114.
(7) (S)-2-Aceto-2-hydroxybutanoate <=> (R)-3-Hydroxy-3-methyl-2-oxopentanoate (R05069, EC 1.1.1.86). Catalysed by ketol-acid reductoisomerase: V865_004795.
(8) (R)-3-Hydroxy-3-methyl-2-oxopentanoate <=> (R)-2,3-Dihydroxy-3-methylpentanoate. (R)-2,3-Dihydroxy-3-methylpentanoate + NADP+ <=> (R)-3-Hydroxy-3-methyl-2-oxopentanoate + NADPH + H+ (R05068, EC 1.1.1.86). Catalysed by ketol-acid reductoisomerase: V865_004795.
(9) (R)-2,3-Dihydroxy-3-methylpentanoate => (S)-3-Methyl-2-oxopentanoic acid. Reaction R05070. No gene is listed for this step.
(10) (S)-3-Methyl-2-oxopentanoic acid => L-Isoleucine. L-Isoleucine + 2-Oxoglutarate <=> (S)-3-Methyl-2-oxopentanoic acid + L-Glutamate (R02199, EC 2.6.1.42). Catalysed by branched-chain amino acid aminotransferase: V865_003313, V865_004540.

Further reactions
- L-Threonine => 2-Oxobutanoate. L-Threonine <=> 2-Oxobutanoate + Ammonia (R00996, EC 4.3.1.19). Catalysed by threonine dehydratase: V865_002693 (91101497), V865_007163 (91105964); L-serine/L-threonine ammonia-lyase: V865_001483 (91100287), V865_001541 (91100345).
- D-erythro-3-Methylmalate => 2-Oxobutanoate. 2-Oxobutanoate + CO2 + NADH + H+ <=> D-erythro-3-Methylmalate + NAD+ (R00994, EC 1.1.1.85). Catalysed by 3-isopropylmalate dehydrogenase: V865_004364.
- L-Leucine <=> 4-Methyl-2-oxopentanoate. L-Leucine + 2-Oxoglutarate <=> 4-Methyl-2-oxopentanoate + L-Glutamate (R01090, EC 2.6.1.42). Catalysed by branched-chain amino acid aminotransferase: V865_003313, V865_004540.

Modules complete in this genome
- Leucine biosynthesis, 2-oxoisovalerate => 2-oxoisocaproate (M00432)
